Pyrimidine metabolism in unclassified Bacteroidales (metagenomic species pangenome msp_1488)
Subsystem of Gut microbiome atlas model msp_1488, a genome-scale metabolic model of unclassified Bacteroidales (metagenomic species pangenome msp_1488). It holds 39 reactions.
The model file names no subsystems; reactions are grouped by the subsystem or pathway that their identifiers have in BiGG, VMH, KEGG or MetaCyc, so a group may be only a fragment of its pathway.

1. Cytidine-5'-monophosphate phosphoribo(deoxyribo)hydrolase, EC 3.2.2.10
   H2O + CMP ⇌ ribose-5-phosphate + Cytosine  (cytosol)

2. Cytidine-5'-monophosphate phosphohydrolase, EC 3.1.3.5, 3.1.3.5
   H2O + CMP → Phosphate + H+ + Cytidine  (cytosol)

3. ATP:cytidine 5'-phosphotransferase, EC 2.7.1.48
   ATP + Cytidine → ADP + CMP  (cytosol)

4. UTP:cytidine 5'-phosphotransferase, EC 2.7.1.48
   UTP + Cytidine → UDP + CMP  (cytosol)

5. GTP:cytidine 5'-phosphotransferase, EC 2.7.1.48
   GTP + Cytidine → GDP + CMP  (cytosol)

6. ITP:cytidine 5'-phosphotransferase, EC 2.7.1.48
   ITP + Cytidine → CMP + IDP  (cytosol)

7. Cytidine aminohydrolase, EC 3.5.4.5
   H2O + H+ + Cytidine → NH3 + Uridine  (cytosol)

8. ATP:uridine 5'-phosphotransferase, EC 2.7.1.48
   ATP + Uridine → ADP + UMP  (cytosol)

9. ATP:nucleoside-phosphate phosphotransferase, EC 2.7.4.4, 2.7.4.14, 2.7.4.22, 2.7.4.-
   ATP + UMP ⇌ ADP + UDP  (cytosol)

10. Uridine 5'-monophosphate phosphohydrolase, EC 3.1.3.5, 3.1.3.5
   H2O + UMP → Phosphate + H+ + Uridine  (cytosol)

11. UTP:uridine 5'-phosphotransferase, EC 2.7.1.48
   UTP + Uridine → UDP + UMP  (cytosol)

12. GTP:uridine 5'-phosphotransferase, EC 2.7.1.48
   GTP + Uridine → GDP + UMP  (cytosol)

13. ITP:uridine 5'-phosphotransferase, EC 2.7.1.48
   ITP + Uridine → IDP + UMP  (cytosol)

14. Uridine:orthophosphate ribosyltransferase, EC 2.4.2.2, 2.4.2.3
   Phosphate + H+ + Uridine ⇌ Uracil + Ribose 1-phosphate  (cytosol)

15. UMP:pyrophosphate phosphoribosyltransferase, EC 2.4.2.9
   Uracil + PRPP → PPi + UMP  (cytosol)

16. deoxyuridine:orthophosphate 2-deoxy-D-ribosyltransferase, EC 2.4.2.1, 2.4.2.4, 2.4.2.23, 2.4.2.2
   Phosphate + H+ + Deoxyuridine ⇌ Uracil + deoxyribose-1-phosphate  (cytosol)

17. dGTP:uridine 5'-phosphotransferase, EC 2.7.1.48
   dGTP + Uridine → UMP + dGDP  (cytosol)

18. dUTP:uridine 5'-phosphotransferase, EC 2.7.1.48
   Uridine + dUTP → UMP + dUDP  (cytosol)

19. ATP:dTMP phosphotransferase, EC 2.7.4.4, 2.7.4.9
   ATP + dUMP ⇌ ADP + dUDP  (cytosol)

20. dGTP:cytidine 5'-phosphotransferase, EC 2.7.1.48
   dGTP + Cytidine → CMP + dGDP  (cytosol)

21. dUTP:cytidine 5'-phosphotransferase, EC 2.7.1.48
   dUTP + Cytidine → CMP + dUDP  (cytosol)

22. ATP:CMP phosphotransferase, EC 2.7.4.14
   ATP + CMP ⇌ ADP + CDP  (cytosol)

23. UTP:ammonia ligase(ADP-forming), EC 6.3.4.2
   H2O + ATP + L-Glutamine + UTP → ADP + Phosphate + L-Glutamate + CTP + 2 H+  (cytosol)

24. N-Carbamoyl-beta-alanine amidohydrolase, EC 3.5.1.6
   H2O + 2 H+ + 3-Ureidopropanoate → CO2 + NH3 + beta-Alanine  (cytosol)

25. Carbamoyl-phosphate:L-aspartate carbamoyltransferase, EC 2.1.3.2
   L-Aspartate + Carbamoylphosphate → Phosphate + 2 H+ + N-Carbamoyl-L-aspartate  (cytosol)

26. (S)-Dihydroorotate amidohydrolase, EC 3.5.2.3
   H2O + S-Dihydroorotate ⇌ H+ + N-Carbamoyl-L-aspartate  (cytosol)

27. (S)-Dihydroorotate:oxygen oxidoreductase, EC 1.3.3.1, 1.3.99.11
   O2 + S-Dihydroorotate → H2O2 + Orotate  (cytosol)

28. ATP:dTMP phosphotransferase, EC 2.7.4.12, 2.7.4.9
   ATP + dTMP ⇌ ADP + dTDP  (cytosol)

29. dUTP nucleotidohydrolase, EC 3.6.1.19, 3.6.1.23
   H2O + dUTP → PPi + dUMP  (cytosol)

30. 5'-nucleotidase (dUMP), EC 3.1.3.5, 3.1.3.5
   H2O + dUMP → Phosphate + H+ + Deoxyuridine  (cytosol)

31. ATP:deoxyuridine 5'-phosphotransferase, EC 2.7.1.21
   ATP + Deoxyuridine → ADP + dUMP  (cytosol)

32. Deoxycytidine aminohydrolase, EC 3.5.4.14, 3.5.4.5
   H2O + H+ + Deoxycytidine → NH3 + Deoxyuridine  (cytosol)

33. 2',3'-Cyclic UMP 3'-nucleotidohydrolase, EC 3.1.4.16
   H2O + 2',3'-Cyclic UMP → 3'-UMP  (cytosol)

34. Uridine 3'-monophosphate phosphohydrolase, EC 3.1.3.6
   H2O + 3'-UMP → Phosphate + H+ + Uridine  (cytosol)

35. 2',3'-Cyclic CMP 3'-nucleotidohydrolase, EC 3.1.4.16
   H2O + 2',3'-Cyclic CMP → 3'-CMP  (cytosol)

36. Cytidine 3'-phosphate phosphohydrolase, EC 3.1.3.6
   H2O + 3'-CMP → Phosphate + H+ + Cytidine  (cytosol)

37. 3-Ureidoisobutyrate amidohydrolase, EC 3.5.1.6
   H2O + 2 H+ + 3-Ureidoisobutyrate → CO2 + NH3 + 3-Aminoisobutanoate  (cytosol)

38. TRDR, EC 1.6.4.5, 1.8.1.9
   NADP + trdrd → NADPH + H+ + trdox  (cytosol)

39. (S)-dihydroorotate:quinone oxidoreductase, EC 1.3.5.2
   S-Dihydroorotate + Chinone → Orotate + Quinol  (cytosol)